1,6-anhydro-N-acetylmuramate degradation in Parapedobacter koreensis

Class: Amino-sugar metabolism. Proteins placed by automatic annotation (unreviewed entries).

Member: anhydro-N-acetylmuramic acid kinase (EC 2.7.1.170). Genes: anmK (SAMN05421740_10635, A0A1H7QP25)
  1,6-anhydro-N-acetyl-beta-muramate + ATP + H2O = N-acetyl-D-muramate 6-phosphate + ADP + H(+) [RHEA:24952]
